# O-Antigen repeat unit biosynthesis - Proteus hauseri
KEGG pathway phau00542
Organism: Proteus hauseri (Prokaryotes > Bacteria > Enterobacteria > Proteus)
Genes are placed on KEGG's reference pathway by orthology. The organism may not use every step.
Class: Metabolism > Glycan biosynthesis and metabolism

O-antigen is a repetitive glycan polymer synthesized as the most variable part in the lipopolysaccharide (LPS) biosynthesis (map00541). Structural diversity of O-antigen repeat units results from genetic diversity as summarized here for completely sequenced Escherichia coli genomes, many of which are for pathogenic strains.

Genes:
  PH4a_08030: undecaprenyl-phosphate alpha-N-acetylglucosaminyl 1-phosphate transferase [K02851; EC 2.7.8.33, 2.7.8.35]
